# Fatty acid biosynthesis - Streptomyces mirabilis
KEGG pathway smib00061
Organism: Streptomyces mirabilis (Prokaryotes > Bacteria > Actinomycetota > Streptomyces)
The steps and any description are KEGG's general ones. This genome's genes are matched to them by orthology.
Only part of this genome's gene assignments is listed here.
Class: Metabolism > Lipid metabolism

Reactions
- Acetyl-[acyl-carrier protein] + Malonyl-[acyl-carrier protein] => Acetoacetyl-[acp]. Acetyl-[acyl-carrier protein] + Malonyl-[acyl-carrier protein] <=> Acetoacetyl-[acp] + CO2 + Acyl-carrier protein (R04355, EC 2.3.1.179). Catalysed by 3-oxoacyl-[acyl-carrier-protein] synthase II: SMIR_11170, fabF (SMIR_26760).
- Butyryl-[acp] + Malonyl-[acyl-carrier protein] => 3-Oxohexanoyl-[acp]. Butyryl-[acp] + Malonyl-[acyl-carrier protein] <=> 3-Oxohexanoyl-[acp] + CO2 + Acyl-carrier protein (R04952, EC 2.3.1.179). Catalysed by 3-oxoacyl-[acyl-carrier-protein] synthase II: SMIR_11170, fabF.
- Hexanoyl-[acp] + Malonyl-[acyl-carrier protein] => 3-Oxooctanoyl-[acp]. Hexanoyl-[acp] + Malonyl-[acyl-carrier protein] <=> 3-Oxooctanoyl-[acp] + CO2 + Acyl-carrier protein (R04957, EC 2.3.1.179). Catalysed by 3-oxoacyl-[acyl-carrier-protein] synthase II: SMIR_11170, fabF.
- Octanoyl-[acp] + Malonyl-[acyl-carrier protein] => 3-Oxodecanoyl-[acp]. Octanoyl-[acp] + Malonyl-[acyl-carrier protein] <=> 3-Oxodecanoyl-[acp] + CO2 + Acyl-carrier protein (R04960, EC 2.3.1.179). Catalysed by 3-oxoacyl-[acyl-carrier-protein] synthase II: SMIR_11170, fabF.
- Decanoyl-[acp] + Malonyl-[acyl-carrier protein] => 3-Oxododecanoyl-[acp]. Decanoyl-[acp] + Malonyl-[acyl-carrier protein] <=> 3-Oxododecanoyl-[acp] + CO2 + Acyl-carrier protein (R04963, EC 2.3.1.179). Catalysed by 3-oxoacyl-[acyl-carrier-protein] synthase II: SMIR_11170, fabF.
- Dodecanoyl-[acyl-carrier protein] + Malonyl-[acyl-carrier protein] => 3-Oxotetradecanoyl-[acp]. Dodecanoyl-[acyl-carrier protein] + Malonyl-[acyl-carrier protein] <=> 3-Oxotetradecanoyl-[acp] + CO2 + Acyl-carrier protein (R04726, EC 2.3.1.179). Catalysed by 3-oxoacyl-[acyl-carrier-protein] synthase II: SMIR_11170, fabF.
- Tetradecanoyl-[acp] + Malonyl-[acyl-carrier protein] => 3-Oxohexadecanoyl-[acp]. Tetradecanoyl-[acp] + Malonyl-[acyl-carrier protein] <=> 3-Oxohexadecanoyl-[acp] + CO2 + Acyl-carrier protein (R04968, EC 2.3.1.179). Catalysed by 3-oxoacyl-[acyl-carrier-protein] synthase II: SMIR_11170, fabF.
- Acetyl-CoA <=> Malonyl-CoA. ATP + Acetyl-CoA + HCO3- <=> ADP + Orthophosphate + Malonyl-CoA (R00742, EC 6.4.1.2). Catalysed by acetyl-CoA/propionyl-CoA/long-chain acyl-CoA carboxylase, biotin carboxylase, biotin carboxyl carrier protein: SMIR_13230, SMIR_18370.
- Malonyl-CoA => Malonyl-[acyl-carrier protein]. Malonyl-CoA + Acyl-carrier protein <=> CoA + Malonyl-[acyl-carrier protein] (R01626, EC 2.3.1.39). Catalysed by [acyl-carrier-protein] S-malonyltransferase: SMIR_26775.
- Hexadecanoic acid => Palmitoyl-CoA. ATP + Hexadecanoic acid + CoA <=> AMP + Palmitoyl-CoA + Diphosphate (R01280, EC 6.2.1.3). Catalysed by long-chain-fatty-acid---CoA ligase: SMIR_31060.
- Acyl-[acyl-carrier protein] + Malonyl-[acyl-carrier protein] => 3-Oxoacyl-[acyl-carrier protein]. Acyl-[acyl-carrier protein] + Malonyl-[acyl-carrier protein] <=> 3-Oxoacyl-[acyl-carrier protein] + CO2 + Acyl-carrier protein (R02768, EC 2.3.1.179). Catalysed by 3-oxoacyl-[acyl-carrier-protein] synthase II: SMIR_11170, fabF.
- Hexadecanoyl-[acp] + Malonyl-[acyl-carrier protein] => 3-Oxostearoyl-[acp]. Hexadecanoyl-[acp] + Malonyl-[acyl-carrier protein] <=> 3-Oxostearoyl-[acp] + Acyl-carrier protein + CO2 (R07762, EC 2.3.1.179). Catalysed by 3-oxoacyl-[acyl-carrier-protein] synthase II: SMIR_11170, fabF.
- Octadecanoyl-[acyl-carrier protein] => Oleoyl-[acyl-carrier protein]. Octadecanoyl-[acyl-carrier protein] + 2 Reduced ferredoxin + Oxygen + 2 H+ <=> Oleoyl-[acyl-carrier protein] + 2 Oxidized ferredoxin + 2 H2O (R03370, EC 1.14.19.2). Catalysed by acyl-[acyl-carrier protein] desaturase: SMIR_01125.
- Hexadecanoyl-[acp] => Hexadecenoyl-[acyl-carrier protein]. Hexadecanoyl-[acp] + 2 Reduced ferredoxin + Oxygen + 2 H+ <=> Hexadecenoyl-[acyl-carrier protein] + 2 Oxidized ferredoxin + 2 H2O (R08161, EC 1.14.19.2). Catalysed by acyl-[acyl-carrier protein] desaturase: SMIR_01125.
- Long-chain fatty acid => Long-chain acyl-CoA. ATP + Long-chain fatty acid + CoA <=> AMP + Diphosphate + Long-chain acyl-CoA (R00390, EC 6.2.1.3). Catalysed by long-chain-fatty-acid---CoA ligase: SMIR_31060.

Modules complete in this genome
- beta-Oxidation, acyl-CoA synthesis (M00086)
